Organism: Tarenaya hassleriana
Source: MapMan bin assignment (PLAZA 5.0)

Genes assigned to this bin (2):
- THA.LOC104818211
- THA.LOC104798968

MapMan bin: Cell cycle organisation > mitosis and meiosis > chromosome segregation > kinetochore proteins > NDC80 outer kinetochore complex > component SPC25
Identifier: 13.3.2.3.2.3
Parent bin: Cell cycle organisation > mitosis and meiosis > chromosome segregation > kinetochore proteins > NDC80 outer kinetochore complex
